Organism: Aquaspirillum LM1, genome GCF_002002905.1 (Betaproteobacteria); 9 of 18 orthologous groups of one pathway present.

- GpsA, Glycerol-3-phosphate dehydrogenase (COG0240; EC 1.1.1.94): BXU06_RS11675 (WP_077299720.1, 335 aa)
- LldD, Isopentenyl-diphosphate delta-isomerase (COG1304; EC 5.3.3.2): BXU06_RS07895 (WP_077298434.1, 368 aa)
- Dxr, 1-deoxy-D-xylulose 5-phosphate reductoisomerase (COG0743; EC 1.1.1.267): BXU06_RS06125 (WP_077297812.1, 391 aa)
- IspA, Geranylgeranyl pyrophosphate synthase (COG0142; EC 2.5.1.10): BXU06_RS07805 (WP_253189565.1, 282 aa), BXU06_RS15285 (WP_077302963.1, 309 aa)
- IspD, 2-C-methyl-D-erythritol 4-phosphate cytidylyltransferase (COG1211; EC 2.7.7.60): BXU06_RS04815 (WP_077297341.1, 231 aa)
- IspE, 4-diphosphocytidyl-2-C-methyl-D-erythritol 2-phosphate synthase (COG1947; EC 2.7.1.148): BXU06_RS12300 (WP_171982217.1, 281 aa)
- IspF, 2-C-methyl-D-erythritol 2,4-cyclodiphosphate synthase (COG0245; EC 4.6.1.12): BXU06_RS04810 (WP_077297339.1, 158 aa)
- IspG, 4-hydroxy-3-methylbut-2-enyl diphosphate synthase IspG/GcpE (COG0821; EC 1.17.7.1;EC 1.17.7.3): BXU06_RS03575 (WP_077296901.1, 421 aa)
- IspH, 4-Hydroxy-3-methylbut-2-enyl diphosphate reductase IspH (COG0761; EC 1.17.7.4): BXU06_RS10985 (WP_077299492.1, 315 aa)
Not found in this genome: GlpA (COG0578), DAK1 (COG2376), GldA (COG0371), PksG (COG3425), HMG1 (COG1257), ERG12 (COG1577), ERG8 (COG3890), MVD1 (COG3407), Idi (COG1443)

Pathway or system: Isoprenoid biosynthesis.
